Enzyme classification > EC_1 oxidoreductases > EC_1.18 oxidoreductase acting on iron-sulfur protein as donor
Brassica oleracea, MapMan bin assignment (PLAZA 5.0)

Identifier: 50.1.17
Parent bin: Enzyme classification > EC_1 oxidoreductases

Genes assigned to this bin (2):
- BolC9t56082H
- BolC5t31681H
